Organism: Tsuneonella suprasediminis. Proteins placed by automatic annotation (unreviewed entries).

Sub-pathway: dimethylallyl diphosphate from (2E)-4-hydroxy-3-methylbutenyl diphosphate
Step 1 of 1: 4-hydroxy-3-methylbut-2-enyl diphosphate reductase (EC 1.17.7.4). Genes: ispH (D6858_09125, A0A419R284)
  isopentenyl diphosphate + 2 oxidized [2Fe-2S]-[ferredoxin] + H2O = (2E)-4-hydroxy-3-methylbut-2-enyl diphosphate + 2 reduced [2Fe-2S]-[ferredoxin] + 2 H(+) [RHEA:24488]
  dimethylallyl diphosphate + 2 oxidized [2Fe-2S]-[ferredoxin] + H2O = (2E)-4-hydroxy-3-methylbut-2-enyl diphosphate + 2 reduced [2Fe-2S]-[ferredoxin] + 2 H(+) [RHEA:24825]

Pathway: dimethylallyl diphosphate biosynthesis (isoprenoid biosynthesis) in Tsuneonella suprasediminis.
